One subsystem of EMBL GEMs Synechococcus elongatus PCC 6301, a genome-scale metabolic model of Synechococcus elongatus PCC 6301: 23 reactions and 24 genes.
The model file names no subsystems; reactions are grouped by the subsystem or pathway that their identifiers have in BiGG, VMH, KEGG or MetaCyc, so a group may be only a fragment of its pathway.

1. Adenylosuccinate synthase, EC 6.3.4.4
   L-Aspartate + GTP + IMP → N6-(1,2-Dicarboxyethyl)-AMP + GDP + 2 H+ + Phosphate  (cytosol)
   Genes: WP_011244006.1

2. Adenylsuccinate lyase, EC 4.3.2.2
   N6-(1,2-Dicarboxyethyl)-AMP ⇌ AMP + Fumarate  (cytosol)
   Genes: WP_041676984.1

3. Adenylosuccinate lyase, EC 4.3.2.2
   (S)-2-[5-Amino-1-(5-phospho-D-ribosyl)imidazole-4-carboxamido]succinate ⇌ 5-Amino-1-(5-Phospho-D-ribosyl)imidazole-4-carboxamide + Fumarate  (cytosol)
   Genes: WP_041676984.1

4. Phosphoribosylaminoimidazolecarboxamide formyltransferase, EC 2.1.2.3
   10-Formyltetrahydrofolate + 5-Amino-1-(5-Phospho-D-ribosyl)imidazole-4-carboxamide ⇌ 5-Formamido-1-(5-phospho-D-ribosyl)imidazole-4-carboxamide + 5,6,7,8-Tetrahydrofolate  (cytosol)
   Genes: WP_041676979.1

5. IMP cyclohydrolase, EC 3.5.4.10
   H2O + IMP ⇌ 5-Formamido-1-(5-phospho-D-ribosyl)imidazole-4-carboxamide  (cytosol)
   Genes: WP_041676979.1

6. Phosphoribosylglycinamide formyltransferase, EC 2.1.2.2
   10-Formyltetrahydrofolate + N1-(5-Phospho-D-ribosyl)glycinamide ⇌ N2-Formyl-N1-(5-phospho-D-ribosyl)glycinamide + H+ + 5,6,7,8-Tetrahydrofolate  (cytosol)
   Genes: purN [WP_011242896_1] or purT [WP_011243247_1]

7. Phosphoribosylformylglycinamidine synthase, EC 6.3.5.3
   ATP + N2-Formyl-N1-(5-phospho-D-ribosyl)glycinamide + L-Glutamine + H2O → ADP + 2-(Formamido)-N1-(5-phospho-D-ribosyl)acetamidine + L-Glutamate + H+ + Phosphate  (cytosol)
   Genes: purQ [WP_011243032_1] or purL [WP_011243804_1]

8. Phosphoribosylaminoimidazole synthase, EC 6.3.3.1
   ATP + 2-(Formamido)-N1-(5-phospho-D-ribosyl)acetamidine → ADP + 5-amino-1-(5-phospho-D-ribosyl)imidazole + 2 H+ + Phosphate  (cytosol)
   Genes: purM [WP_011377763_1]

9. Phosphoribosylaminoimidazole carboxylase, EC 6.3.4.18
   5-amino-1-(5-phospho-D-ribosyl)imidazole + ATP + Bicarbonate → 5-phosphoribosyl-5-carboxyaminoimidazole + ADP + H+ + Phosphate  (cytosol)
   Genes: WP_011242694.1

10. Phosphoribosylaminoimidazole carboxylase (mutase rxn), EC 5.4.99.18
   5-amino-1-(5-phospho-D-ribosyl)imidazole-4-carboxylate ⇌ 5-phosphoribosyl-5-carboxyaminoimidazole  (cytosol)
   Genes: WP_011242694.1

11. Aspartate carbamoyltransferase, EC 2.1.3.2
   L-Aspartate + Carbamoyl phosphate → N-Carbamoyl-L-aspartate + H+ + Phosphate  (cytosol)
   Genes: PCC6301pg_RS03470 [WP_011243171_1]

12. Dihydroorotase, EC 3.5.2.3
   (S)-Dihydroorotate + H2O ⇌ N-Carbamoyl-L-aspartate + H+  (cytosol)
   Genes: PCC6301pg_RS02515 [WP_011243343_1] or PCC6301pg_RS02505 [WP_011243345_1]

13. CTP synthase (glutamine), EC 6.3.4.2
   ATP + L-Glutamine + H2O + UTP → ADP + CTP + L-Glutamate + 2 H+ + Phosphate  (cytosol)
   Genes: PCC6301pg_RS10100 [WP_011244450_1]

14. Dihydoorotic acid dehydrogenase  irreversible, EC 1.3.99.11
   (S)-Dihydroorotate + O2 → Hydrogen peroxide + Orotate  (cytosol)
   Genes: WP_011243534.1

15. Orotate phosphoribosyltransferase, EC 2.4.2.10
   Orotidine 5'-phosphate + Diphosphate ⇌ Orotate + 5-Phospho-alpha-D-ribose 1-diphosphate  (cytosol)
   Genes: WP_011243828.1

16. Glutamine phosphoribosyldiphosphate amidotransferase, EC 2.4.2.14
   L-Glutamine + H2O + 5-Phospho-alpha-D-ribose 1-diphosphate → L-Glutamate + Diphosphate + 5-Phospho-beta-D-ribosylamine  (cytosol)
   Genes: purF [WP_011243803_1]

17. Phosphoribosylglycinamide synthase, EC 6.3.4.13
   ATP + Glycine + 5-Phospho-beta-D-ribosylamine ⇌ ADP + N1-(5-Phospho-D-ribosyl)glycinamide + H+ + Phosphate  (cytosol)
   Genes: purD [WP_011242929_1]

18. GAR transformylase-T, EC 2.1.2.-
   ATP + Formate + N1-(5-Phospho-D-ribosyl)glycinamide → ADP + N2-Formyl-N1-(5-phospho-D-ribosyl)glycinamide + H+ + Phosphate  (cytosol)
   Genes: purT [WP_011243247_1]

19. IMP dehydrogenase, EC 1.1.1.205
   H2O + IMP + NAD+ → H+ + NADH + Xanthosine 5'-phosphate  (cytosol)
   Genes: WP_011242880.1 or PCC6301pg_RS09470 [WP_011244573_1]

20. GMP synthase, EC 6.3.5.2
   ATP + Ammonium + Xanthosine 5'-phosphate → AMP + GMP + 2 H+ + Diphosphate  (cytosol)
   Genes: WP_011243634.1 or WP_011244832.1

21. GMP synthase, EC 6.3.5.2
   ATP + L-Glutamine + H2O + Xanthosine 5'-phosphate → AMP + L-Glutamate + GMP + 2 H+ + Diphosphate  (cytosol)
   Genes: WP_011243634.1 or mnmA [WP_011244804_1] or WP_011244832.1

22. Orotidine-5'-phosphate decarboxylase, EC 4.1.1.23
   H+ + Orotidine 5'-phosphate → CO2 + UMP  (cytosol)
   Genes: pyrF [WP_011243851_1]

23. Phosphoribosylaminoimidazolesuccinocarboxamide synthase, EC 6.3.2.6
   5-amino-1-(5-phospho-D-ribosyl)imidazole-4-carboxylate + L-Aspartate + ATP → (S)-2-[5-Amino-1-(5-phospho-D-ribosyl)imidazole-4-carboxamido]succinate + ADP + H+ + Phosphate  (cytosol)
   Genes: WP_011242927.1

Genes: WP_041676984.1, WP_011244006.1, WP_041676979.1, WP_011242694.1, PCC6301pg_RS03470, PCC6301pg_RS10100, WP_011243534.1, PCC6301pg_RS02515, PCC6301pg_RS02505, purN, purT, purF, WP_011243634.1, WP_011244832.1, mnmA, WP_011242880.1, PCC6301pg_RS09470, pyrF, WP_011243828.1, purD, purM, WP_011242927.1, purQ, purL

Subsystem: Purine and Pyrimidine Biosynthesis